DUMP biosynthesis in Mycolicibacterium confluentis

Class: Pyrimidine metabolism. Proteins placed by automatic annotation (unreviewed entries).

Sub-pathway: dUMP from dCTP
Step 1 of 1: dCTP deaminase (dUMP-forming) (EC 3.5.4.30). Genes: dcd (MCNF_42770, A0A7I7Y3U1)
  dCTP + 2 H2O = dUMP + NH4(+) + diphosphate [RHEA:19205]

Sub-pathway: dUMP from dCTP (dUTP route)
Step 2 of 2: dUTP diphosphatase (EC 3.6.1.23). Genes: dut (MCNF_27610, A0A7I7XXW2)
  dUTP + H2O = dUMP + diphosphate + H(+) [RHEA:10248]
